Flavobacterium_frigidarium_S12_bc09__testmultiplegenomes.RAST.fbamodel (TheMEMOLab/SalmonMicrobialGenomeAtlas_SMGA): One carbon pool by folate
Organism: Flavobacterium frigidarium
8 reactions and 6 genes.
The model file names no subsystems; reactions are grouped by the subsystem or pathway that their identifiers have in BiGG, VMH, KEGG or MetaCyc, so a group may be only a fragment of its pathway.

reaction | equation | compartment | EC | gene rule | PMID
5-methyltetrahydrofolate:NADP+ oxidoreductase | NADP + 5-Methyltetrahydrofolate ⇌ NADPH + H+ + 5-10-Methylenetetrahydrofolate | cytosol_0 | 1.5.1.20 | Flavobacterium_frigidarium_S12_bc09__testmultiplegenomes.RAST.CDS.2803 | -
5,10-methylenetetrahydrofolate:NADP+ oxidoreductase | NADP + 5-10-Methylenetetrahydrofolate ⇌ NADPH + 5-10-Methenyltetrahydrofolate | cytosol_0 | 1.5.1.5 | Flavobacterium_frigidarium_S12_bc09__testmultiplegenomes.RAST.CDS.2588 | -
5,10-Methenyltetrahydrofolate 5-hydrolase(decyclizing) | H2O + 5-10-Methenyltetrahydrofolate ⇌ H+ + 10-Formyltetrahydrofolate | cytosol_0 | 3.5.4.9 | Flavobacterium_frigidarium_S12_bc09__testmultiplegenomes.RAST.CDS.2588 | -
rxn03005 | 2 H+ + Tetrahydrofolate + N-Formyl-GAR ⇌ H2O + 5-10-Methenyltetrahydrofolate + GAR | cytosol_0 | 2.1.2.2 | Flavobacterium_frigidarium_S12_bc09__testmultiplegenomes.RAST.CDS.100 | -
S Aminomethyldihydrolipoylprotein 6S tetrahydrofolate aminomethyltransferase ammonia forming | H2O + 5-10-Methenyltetrahydrofolate ⇌ H+ + 5-Formyltetrahydrofolate | cytosol_0 | 2.1.2.10 | Flavobacterium_frigidarium_S12_bc09__testmultiplegenomes.RAST.CDS.1964 | -
5-Formyltetrahydrofolate cyclo-ligase (ADP-forming) | ATP + 5-Formyltetrahydrofolate → ADP + Phosphate + 5-10-Methenyltetrahydrofolate | cytosol_0 | 6.3.3.2 | Flavobacterium_frigidarium_S12_bc09__testmultiplegenomes.RAST.CDS.75 | -
5,6,7,8-Tetrahydrofolate:NADP+ oxidoreductase | NADP + Tetrahydrofolate ⇌ NADPH + H+ + Dihydrofolate | cytosol_0 | 1.5.1.3 | Flavobacterium_frigidarium_S12_bc09__testmultiplegenomes.RAST.CDS.2836 | -
Dihydrofolate:NADP+ oxidoreductase | NADP + Dihydrofolate ⇌ NADPH + H+ + Folate | cytosol_0 | 1.5.1.3 | Flavobacterium_frigidarium_S12_bc09__testmultiplegenomes.RAST.CDS.2836 | -

Genes: Flavobacterium_frigidarium_S12_bc09__testmultiplegenomes.RAST.CDS.2803, Flavobacterium_frigidarium_S12_bc09__testmultiplegenomes.RAST.CDS.2588, Flavobacterium_frigidarium_S12_bc09__testmultiplegenomes.RAST.CDS.75, Flavobacterium_frigidarium_S12_bc09__testmultiplegenomes.RAST.CDS.100, Flavobacterium_frigidarium_S12_bc09__testmultiplegenomes.RAST.CDS.1964, Flavobacterium_frigidarium_S12_bc09__testmultiplegenomes.RAST.CDS.2836